Oxidative phosphorylation in Acanthaster planci

Class: Energy metabolism. Proteins placed by automatic annotation (unreviewed entries).

Member: cytochrome-c oxidase (EC 7.1.1.9). Genes: COX1 (KEG27_p11, Q68YC7)
  4 Fe(II)-[cytochrome c] + O2 + 8 H(+)(in) = 4 Fe(III)-[cytochrome c] + 2 H2O + 4 H(+)(out) [RHEA:11436]
Other members. Genes: COI (B0B0X0), LOC110984214 (A0A8B7Z2K8), LOC110988390 (A0A8B7ZR39), LOC110990412 (A0A8B8A582)
